Oxidative phosphorylation in Talaromyces stipitatus ATCC 10500

Class: Energy metabolism. Proteins placed by automatic annotation (unreviewed entries).

Member: cytochrome-c oxidase (EC 7.1.1.9). Genes: TSTA_m0400 (H9CNM3)
  4 Fe(II)-[cytochrome c] + O2 + 8 H(+)(in) = 4 Fe(III)-[cytochrome c] + 2 H2O + 4 H(+)(out) [RHEA:11436]
Other members. Genes: TSTA_071690 (B8LUK0), TSTA_115470 (B8MAQ9), TSTA_100840 (B8MMT7), TSTA_002610 (B8MTF0)
